Gut microbiome atlas model msp_0765: Pyruvate metabolism
Organism: unclassified Prevotellaceae (metagenomic species pangenome msp_0765)
10 reactions.
The model file names no subsystems; reactions are grouped by the subsystem or pathway that their identifiers have in BiGG, VMH, KEGG or MetaCyc, so a group may be only a fragment of its pathway.

reaction | equation | compartment | EC | gene rule | PMID
rxn00151: ATP:pyruvate,orthophosphate phosphotransferase | PPi + AMP + Phosphoenolpyruvate -> ATP + Phosphate + Pyruvate + H+ | cytosol | 2.7.9.1 | - | -
rxn00152: Pyruvate:oxygen 2-oxidoreductase (phosphorylating) | O2 + Phosphate + Pyruvate + 2 H+ -> CO2 + H2O2 + Acetylphosphate | cytosol | 1.2.3.3 | - | -
rxn00157: Acetyl-CoA:formate C-acetyltransferase | CoA + Pyruvate -> Acetyl-CoA + Formate | cytosol | 2.3.1.54 | - | -
rxn00170: Acetyl-CoA hydrolase | H2O + Acetyl-CoA -> CoA + Acetate + H+ | cytosol | 3.1.2.1 | - | -
rxn00159: (S)-Malate:NADP+ oxidoreductase(oxaloacetate-decarboxylating) | NAD + L-Malate <-> NADH + CO2 + Pyruvate | cytosol | 1.1.1.38, 1.1.1.39, 1.1.1.40, 4.1.1.3 | - | -
rxn00161: (S)-Malate:NADP+ oxidoreductase(oxaloacetate-decarboxylating) | NADP + L-Malate <-> NADPH + CO2 + Pyruvate | cytosol | 1.1.1.38, 1.1.1.39, 1.1.1.40, 4.1.1.3 | - | -
rxn00162: Oxaloacetate carboxy-lyase | Oxaloacetate + H+ -> CO2 + Pyruvate | cytosol | 4.1.1.3 | - | -
rxn01274: S-(2-Hydroxyacyl)glutathione hydrolase | H2O + (R)-S-Lactoylglutathione -> GSH + H+ + D-Lactate | cytosol | 3.1.2.6 | - | -
rxn01667: NTP:pyruvate O2-phosphotransferase | Phosphoenolpyruvate + NDP -> Pyruvate + NTP | cytosol | 2.7.1.40 | - | -
rxn01834: (R)-S-Lactoylglutathione methylglyoxal-lyase (isomerizing) | (R)-S-Lactoylglutathione -> GSH + 2-Oxopropanal | cytosol | 4.4.1.5 | - | -